One subsystem of EMBL GEMs Longispora albida DSM 44784, a genome-scale metabolic model of Longispora albida DSM 44784: 15 reactions and 13 genes.
The model file names no subsystems; reactions are grouped by the subsystem or pathway that their identifiers have in BiGG, VMH, KEGG or MetaCyc, so a group may be only a fragment of its pathway.

1. Glycolaldehyde dehydrogenase, EC 1.2.1.21
   Glycolaldehyde + H2O + NAD+ => Glycolate + 2 H+ + NADH  (cytosol)
   Genes: WP_018347954.1 or WP_018348037.1

2. 2-amino-4-hydroxy-6-hydroxymethyldihydropteridine diphosphokinase
   ATP + 2 Amino 4 hydroxy 6 hydroxymethyl 7 8 dihydropteridine => AMP + H+ + 2 Amino 4 hydroxy 6 hydroxymethyl 7 8 dihydropteridine diphosphate  (cytosol)
   Genes: WP_018352313.1

3. Dihydropteroate synthase, EC 2.5.1.15
   4-Aminobenzoate + 2 Amino 4 hydroxy 6 hydroxymethyl 7 8 dihydropteridine diphosphate => Dihydropteroate + Diphosphate  (cytosol)
   Genes: WP_018352315.1

4. Aminomethyltransferase, EC 2.1.2.10
   5-Formyltetrahydrofolate + H+ => H2O + 5,10-Methenyltetrahydrofolate  (cytosol)
   Genes: WP_018351101.1 or WP_026212710.1

5. Methenyltetrahydrofolate cyclohydrolase, EC 3.5.4.9
   H2O + 5,10-Methenyltetrahydrofolate <=> 10-Formyltetrahydrofolate + H+  (cytosol)
   Genes: WP_018347879.1 or WP_018352841.1 or WP_051110684.1

6. Formyltetrahydrofolate deformylase, EC 3.5.1.10
   10-Formyltetrahydrofolate + H2O => Formate + H+ + 5,6,7,8-Tetrahydrofolate  (cytosol)
   Genes: WP_018348954.1

7. Formate-tetrahydrofolate ligase, EC 6.3.4.3
   ATP + Formate + 5,6,7,8-Tetrahydrofolate => 10-Formyltetrahydrofolate + ADP + Phosphate  (cytosol)
   Genes: WP_018352841.1

8. Glycine Cleavage System, EC 2.1.2.10
   Glycine + NAD+ + 5,6,7,8-Tetrahydrofolate => CO2 + 5,10-Methylenetetrahydrofolate + NADH + Ammonium  (cytosol)
   Genes: WP_018352824.1

9. Methylenetetrahydrofolate dehydrogenase (NADP), EC 1.5.1.5
   5,10-Methylenetetrahydrofolate + NADP+ <=> 5,10-Methenyltetrahydrofolate + NADPH  (cytosol)
   Genes: WP_018347879.1 or WP_018352841.1

10. Tetrahydrofolate aminomethyltransferase, EC 2.1.2.10
   H2O + 5,10-Methenyltetrahydrofolate => 5-Formyltetrahydrofolate + H+  (cytosol)

11. 5 formethyltetrahydrofolate cyclo ligase, EC 6.3.3.2
   5-Formyltetrahydrofolate + ATP => ADP + 5,10-Methenyltetrahydrofolate + Phosphate  (cytosol)
   Genes: WP_051110393.1

12. Methylenetetrahydrofolate dehydrogenase  NAD, EC 1.5.1.15
   5,10-Methylenetetrahydrofolate + NAD+ => 5,10-Methenyltetrahydrofolate + NADH  (cytosol)
   Genes: WP_018347879.1 or WP_018352841.1

13. 5,10-methylenetetrahydrofolate reductase (NADH), EC 1.5.1.20
   2 H+ + 5,10-Methylenetetrahydrofolate + NADH => 5-Methyltetrahydrofolate + NAD+  (cytosol)
   Genes: WP_083937238.1

14. 5,10-methylenetetrahydrofolate reductase (NADH), EC 1.5.1.20
   H+ + 5,10-Methylenetetrahydrofolate + NADH => 5-Methyltetrahydrofolate + NAD+  (cytosol)
   Genes: WP_083937238.1

15. 5 10 methylenetetrahydrofolatereductase  NADPH, EC 1.5.1.20
   2 H+ + 5,10-Methylenetetrahydrofolate + NADPH => 5-Methyltetrahydrofolate + NADP+  (cytosol)
   Genes: WP_083937238.1

Genes: WP_018352315.1, WP_018351101.1, WP_026212710.1, WP_051110393.1, WP_018348954.1, WP_018352841.1, WP_018347954.1, WP_018348037.1, WP_018352824.1, WP_018352313.1, WP_018347879.1, WP_051110684.1, WP_083937238.1

Subsystem: Folate Metabolism